Coenzyme A biosynthesis in Tardibacter chloracetimidivorans

Class: Cofactor biosynthesis. Proteins placed by automatic annotation (unreviewed entries).

Sub-pathway: CoA from (R)-pantothenate
Step 1 of 5: pantothenate kinase (EC 2.7.1.33). Genes: coaX (BSL82_01725, A0A1L3ZRC5)
  (R)-pantothenate + ATP = (R)-4'-phosphopantothenate + ADP + H(+) [RHEA:16373]
Step 3 of 5: phosphopantothenoylcysteine decarboxylase (EC 4.1.1.36); phosphopantothenate--cysteine ligase (CTP) (EC 6.3.2.5). Genes: coaBC (BSL82_15230, A0A1L3ZXW2)
  N-[(R)-4-phosphopantothenoyl]-L-cysteine + H(+) = (R)-4'-phosphopantetheine + CO2 [RHEA:16793]
  (R)-4'-phosphopantothenate + L-cysteine + CTP = N-[(R)-4-phosphopantothenoyl]-L-cysteine + CMP + diphosphate + H(+) [RHEA:19397]
Step 5 of 5: dephospho-CoA kinase (EC 2.7.1.24). Genes: coaE (BSL82_12800, A0A1L3ZWR0)
  3'-dephospho-CoA + ATP = ADP + CoA + H(+) [RHEA:18245]
